AMP biosynthesis via salvage pathway in Glycomyces albidus

Class: Purine metabolism. Proteins placed by automatic annotation (unreviewed entries).

Sub-pathway: AMP from ADP
Step 1 of 1: adenylate kinase (EC 2.7.4.3). Genes: adk (GFD30_07060, A0A6L5G6W2)
  AMP + ATP = 2 ADP [RHEA:12973]

Sub-pathway: AMP from adenine
Step 1 of 1: adenine phosphoribosyltransferase (EC 2.4.2.7). Genes: apt (GFD30_01615, A0A6L5G285)
  AMP + diphosphate = 5-phospho-alpha-D-ribose 1-diphosphate + adenine [RHEA:16609]
